Gut microbiome atlas model msp_1189: Histidine metabolism
Organism: unclassified Clostridiales 2 (metagenomic species pangenome msp_1189)
3 reactions.
The model file names no subsystems; reactions are grouped by the subsystem or pathway that their identifiers have in BiGG, VMH, KEGG or MetaCyc, so a group may be only a fragment of its pathway.

- H2O + L-histidinol-phosphate → Phosphate + H+ + L-Histidinol in the cytosol. L-Histidinol-phosphate phosphohydrolase (EC 3.1.3.15), no gene assigned.
- L-Glutamine + phosphoribulosylformimino-AICAR-phosphate → L-Glutamate + H+ + D-erythro-imidazol-glycerol-phosphate + AICAR in the cytosol. Imidazole-glycerol-3-phosphate synthase (EC 2.4.2.-, 4.1.3.-, 4.3.2.10), no gene assigned.
- D-erythro-imidazol-glycerol-phosphate → H2O + imidazole acetol-phosphate in the cytosol. D-erythro-1-(Imidazol-4-yl)glycerol 3-phosphate hydro-lyase (EC 4.2.1.19), no gene assigned.